Teichoic acid biosynthesis - Desulfotalea psychrophila
KEGG pathway dps00552
Organism: Desulfotalea psychrophila (Prokaryotes > Bacteria > Thermodesulfobacteriota > Desulfotalea)
Genes are placed on KEGG's reference pathway by orthology. The organism may not use every step.
Class: Metabolism > Glycan biosynthesis and metabolism

[Reactions]
  di-trans,poly-cis-Undecaprenyl diphosphate => di-trans,poly-cis-Undecaprenyl phosphate. di-trans,poly-cis-Undecaprenyl diphosphate + H2O <=> di-trans,poly-cis-Undecaprenyl phosphate + Orthophosphate (R05627, EC 3.6.1.27). Catalysed by undecaprenyl-diphosphatase: DP2384.
